Amino Acid Metabolism in Streptomyces griseochromogenes ATCC 14511
Subsystem of EMBL GEMs Streptomyces griseochromogenes ATCC 14511, a genome-scale metabolic model of Streptomyces griseochromogenes ATCC 14511. It holds 4 reactions and 5 genes.
The model file names no subsystems; reactions are grouped by the subsystem or pathway that their identifiers have in BiGG, VMH, KEGG or MetaCyc, so a group may be only a fragment of its pathway.

1. L-alanine dehydrogenase (ALAD_L), EC 1.4.1.1
   L-Alanine + H2O + NAD+ -> H+ + NADH + Ammonium + Pyruvate  (cytosol)
   Genes: WP_067312958.1

2. Ornithine transacetylase (ORNTAC), EC 2.3.1.35
   N2-Acetyl-L-ornithine + L-Glutamate <-> N-Acetyl-L-glutamate + Ornithine  (cytosol)
   Genes: WP_067312599.1 or WP_067316914.1

3. Phenylacetate-CoA ligase (hydroxyphenylacetate) (PACCOAL2), EC 6.2.1.-
   ATP + CoA + 4-Hydroxyphenylacetate -> AMP + Diphosphate + 4 Hydroxyphenylacetyl CoA C29H42N7O18P3S  (cytosol)
   Genes: WP_067302115.1 or WP_067308585.1

4. Phenylacetate-CoA ligase (indoleacetate) (PACCOAL3)
   ATP + CoA + Indole 3 acetate -> AMP + Diphosphate + S-2-(indol-3-yl)acetyl-CoA  (cytosol)
   Genes: WP_067302115.1 or WP_067308585.1